5-methoxycarbonylmethyl-2-thiouridine-tRNA biosynthesis in Macleaya cordata

Class: tRNA modification. Proteins placed by automatic annotation (unreviewed entries).

Member: molybdopterin-synthase adenylyltransferase (EC 2.7.7.80); molybdopterin synthase sulfurtransferase (EC 2.8.1.11). Genes: MOCS3 (BVC80_1667g35, A0A200RBA8)
  [molybdopterin-synthase sulfur-carrier protein]-C-terminal Gly-Gly + ATP + H(+) = [molybdopterin-synthase sulfur-carrier protein]-C-terminal Gly-Gly-AMP + diphosphate [RHEA:43616]
  [molybdopterin-synthase sulfur-carrier protein]-C-terminal Gly-Gly-AMP + S-sulfanyl-L-cysteinyl-[cysteine desulfurase] + AH2 = [molybdopterin-synthase sulfur-carrier protein]-C-terminal-Gly-aminoethanethioate + L-cysteinyl-[cysteine desulfurase] + A + AMP + 2 H(+) [RHEA:48612]
Other members. Genes: BVC80_8325g6 (A0A200PZ50), BVC80_1211g31 (A0A200Q3D3), BVC80_1795g17 (A0A200QPI4), BVC80_1835g635 (A0A200R655), BVC80_1835g747 (A0A200R6J2), BVC80_1833g10 (A0A200R6K0)
